Nucleotide Salvage Pathway in Pseudomonas guangdongensis CCTCC 2012022
Subsystem of EMBL GEMs Pseudomonas guangdongensis CCTCC 2012022, a genome-scale metabolic model of Pseudomonas guangdongensis CCTCC 2012022. It holds 73 reactions and 48 genes.
The model file names no subsystems; reactions are grouped by the subsystem or pathway that their identifiers have in BiGG, VMH, KEGG or MetaCyc, so a group may be only a fragment of its pathway.

- AMP + ATP ⇌ 2 ADP in the cytosol. Adenylate kinase (EC 2.7.4.3), encoded by WP_090214474.1.
- ATP → CAMP + Diphosphate in the cytosol. Adenylate cyclase (EC 4.6.1.1), encoded by WP_090215814.1.
- CAMP + H2O → AMP + H+ in the cytosol. 3',5'-cyclic-nucleotide phosphodiesterase (EC 3.1.4.53), encoded by WP_090211629.1 or WP_090211639.1 or WP_090214442.1.
- 2 ATP + H+ → P1,P4-Bis(5'-adenosyl) tetraphosphate + Diphosphate in the cytosol. Ap4A synthetase (EC 2.7.7), no gene assigned.
- P1,P4-Bis(5'-adenosyl) tetraphosphate + H2O → 2 ADP + 2 H+ in the cytosol. Ap4A hydrolase (EC 3.6.1.41), encoded by WP_090212955.1.
- ATP + H+ + H2O → ITP + Ammonium in the cytosol. ATP amine hydrolysis (spontaneous) (EC 3.5.4.18), spontaneous (no gene).
- AMP + ITP ⇌ ADP + IDP in the cytosol. Adentylate kinase (ITP), no gene assigned.
- H2O + ITP → H+ + IDP + Phosphate in the cytosol. Nucleoside-triphosphatase (ITP) (EC 3.6.1.5), encoded by WP_090216158.1.
- H2O + ITP → H+ + IMP + Diphosphate in the cytosol. Nucleoside triphosphate pyrophosphorylase (itp) (EC 3.6.1.8), encoded by WP_090212360.1.
- H2O + IMP → Inosine + Phosphate in the cytosol. 5'-nucleotidase (IMP) (EC 3.1.3.5), encoded by WP_090214377.1.
- ATP + Inosine → ADP + H+ + IMP in the cytosol. Insosine kinase (EC 2.7.1.73), no gene assigned.
- Cytosine + H+ + H2O → Ammonium + Uracil in the cytosol. Cytosine deaminase (EC 3.5.4.1), encoded by WP_090213587.1.
- Deoxyuridine + Phosphate ⇌ 2-Deoxy-D-ribose 1-phosphate + Uracil in the cytosol. Deoxyuridine phosphorylase (EC 2.4.2.4), encoded by WP_090213112.1.
- Deoxyguanosine + Phosphate ⇌ 2-Deoxy-D-ribose 1-phosphate + Guanine in the cytosol. Purine-nucleoside phosphorylase (Deoxyguanosine) (EC 2.4.2.4), no gene assigned.
- Phosphate + Thymidine ⇌ 2-Deoxy-D-ribose 1-phosphate + Thymine in the cytosol. Thymidine phosphorylase (EC 2.4.2.4), encoded by WP_090213112.1.
- Guanine + H+ + H2O → Ammonium + Xanthine in the cytosol. Guanine deaminase (EC 3.5.4.3), encoded by WP_090214054.1.
- 5-Phospho-alpha-D-ribose 1-diphosphate + Xanthine → Diphosphate + Xanthosine 5'-phosphate in the cytosol. Xanthine phosphoribosyltransferase (EC 2.4.2.8), no gene assigned.
- H2O + Xanthosine 5'-phosphate → Phosphate + Xanthosine in the cytosol. 5'-nucleotidase (XMP) (EC 3.1.3.5), encoded by WP_090214377.1.
- Guanine + 5-Phospho-alpha-D-ribose 1-diphosphate → GMP + Diphosphate in the cytosol. Guanine phosphoribosyltransferase (EC 2.4.2.8), encoded by WP_090213377.1.
- ATP + GMP ⇌ ADP + GDP in the cytosol. Guanylate kinase (GMP:ATP) (EC 2.7.4.8), encoded by WP_090212514.1.
- GMP + H2O → Guanosine + Phosphate in the cytosol. 5'-nucleotidase (GMP) (EC 3.1.3.5), encoded by WP_090214377.1.
- ATP + Guanosine → ADP + GMP + H+ in the cytosol. Guanosine kinase (EC 2.7.1.73), no gene assigned.
- 5-Phospho-alpha-D-ribose 1-diphosphate + Uracil → Diphosphate + UMP in the cytosol. Uracil phosphoribosyltransferase (EC 2.4.2.9), encoded by WP_090212338.1 or WP_090213376.1 or WP_090214114.1.
- H2O + UMP → Phosphate + Uridine in the cytosol. 5'-nucleotidase (UMP) (EC 3.1.3.5), encoded by WP_090212857.1 or WP_090214377.1.
- ATP + Uridine → ADP + H+ + UMP in the cytosol. Uridine kinase  ATPUridine (EC 2.7.1.48), no gene assigned.
- ATP + UMP ⇌ ADP + UDP in the cytosol. UMP kinase (EC 2.7.4.4), encoded by WP_090213706.1 or WP_090215635.1.
- ATP + CMP ⇌ ADP + CDP in the cytosol. Cytidylate kinase (CMP) (EC 2.7.4.25), encoded by WP_090213706.1.
- ATP + CDP ⇌ ADP + CTP in the cytosol. Nucleoside-diphosphate kinase (ATP:CDP) (EC 2.7.4.6), encoded by WP_090211713.1.
- CTP + H2O → CDP + H+ + Phosphate in the cytosol. Nucleoside-triphosphatase (CTP) (EC 3.6.1.5), encoded by WP_090216158.1.
- CDP + Reduced thioredoxin → DCDP + H2O + Oxidized thioredoxin in the cytosol. Ribonucleoside-diphosphate reductase (CDP) (EC 1.17.4.1), encoded by WP_090212908.1 or (WP_090215819.1 and WP_090215822.1).
- ATP + DCMP ⇌ ADP + DCDP in the cytosol. Cytidylate kinase (dCMP) (EC 2.7.4.25), encoded by WP_090213706.1.
- ATP + DCDP ⇌ ADP + DCTP in the cytosol. Nucleoside-diphosphate kinase (ATP:dCDP) (EC 2.7.4.6), encoded by WP_090211713.1.
- DCTP + H+ + H2O → DUTP + Ammonium in the cytosol. DCTP deaminase (EC 3.5.4.13), encoded by WP_090214307.1.
- DUTP + H2O → DUMP + H+ + Diphosphate in the cytosol. DUTP diphosphatase (EC 3.6.1.23), encoded by WP_090212499.1.
- DUMP + H2O → Deoxyuridine + Phosphate in the cytosol. 5'-nucleotidase (dUMP) (EC 3.1.3.89), encoded by WP_090212857.1.
- DUMP + 5,10-Methylenetetrahydrofolate → 7,8-Dihydrofolate + DTMP in the cytosol. Thymidylate synthase (EC 2.1.1.45), encoded by WP_090211218.1 or WP_090212426.1.
- ATP + DTMP ⇌ ADP + DTDP in the cytosol. DTMP kinase (EC 2.7.4.9), encoded by WP_090214216.1.
- ATP + DTDP ⇌ ADP + DTTP in the cytosol. Nucleoside-diphosphate kinase (ATP:dTDP) (EC 2.7.4.6), encoded by WP_090211713.1.
- DTTP + H2O → DTMP + H+ + Diphosphate in the cytosol. Nucleoside triphosphate pyrophosphorylase (dttp) (EC 3.6.1.19), encoded by WP_090213904.1.
- DTMP + H2O → Phosphate + Thymidine in the cytosol. 5'-nucleotidase (dTMP) (EC 3.1.3.89), encoded by WP_090212857.1 or WP_090214377.1.
- ATP + DUDP ⇌ ADP + DUTP in the cytosol. Nucleoside-diphosphate kinase (ATP:dUDP) (EC 2.7.4.6), encoded by WP_090211713.1.
- DCTP + H2O → DCMP + H+ + Diphosphate in the cytosol. Nucleoside triphosphate pyrophosphorylase (dctp) (EC 3.6.1.65), encoded by WP_090213904.1.
- DCMP + H2O → Deoxycytidine + Phosphate in the cytosol. 5'-nucleotidase (dCMP) (EC 3.1.3.89), encoded by WP_090214377.1.
- CTP + H2O → CMP + H+ + Diphosphate in the cytosol. Nucleoside triphosphate pyrophosphorylase (ctp) (EC 3.6.1.8), encoded by WP_090213904.1.
- 2 GTP → 2 Diphosphate + Cyclic diguanosine monophosphate in the cytosol. Diguanylate cyclase, encoded by WP_090211290.1 or WP_090211434.1 or WP_090211447.1 or WP_090211629.1 or WP_090212077.1 or WP_090212172.1 or WP_090212299.1 or WP_090212379.1 or WP_090212397.1 or WP_090212534.1 or WP_090212732.1 or WP_090213369.1 or WP_090214261.1 or WP_090215098.1 or WP_090216231.1.
- GTP + H+ + H2O → Ammonium + XTP in the cytosol. GTP amine hydrolysis (spontaneous), spontaneous (no gene).
- H2O + XTP → H+ + Diphosphate + Xanthosine 5'-phosphate in the cytosol. Nucleoside triphosphate pyrophosphorylase (xtp) (EC 3.6.1.66), encoded by WP_090212360.1.
- GTP → 3',5'-Cyclic GMP + Diphosphate in the cytosol. Guanylate cyclase (EC 4.6.1.2), encoded by WP_090215814.1.
- 3',5'-Cyclic GMP + H2O → GMP + H+ in the cytosol. 3',5'-cyclic-nucleotide phosphodiesterase (EC 3.1.4.35), encoded by WP_090211629.1 or WP_090211639.1.
- Hypoxanthine + 5-Phospho-alpha-D-ribose 1-diphosphate → IMP + Diphosphate in the cytosol. Hypoxanthine phosphoribosyltransferase (Hypoxanthine) (EC 2.4.2.8), encoded by WP_090213377.1.
- H2O + 5-Phosphoguanylyl(3->5)guanosine → 2 GMP + H+ in the cytosol. Linear diguanylate phosphodiesterase, no gene assigned.
- ATP + GDP ⇌ ADP + GTP in the cytosol. Nucleoside-diphosphate kinase (ATP:GDP) (EC 2.7.4.6), encoded by WP_090211713.1.
- ATP + UDP ⇌ ADP + UTP in the cytosol. Nucleoside-diphosphate kinase (ATP:UDP) (EC 2.7.4.6), encoded by WP_090211713.1.
- H2O + UTP → H+ + Diphosphate + UMP in the cytosol. Nucleoside triphosphate pyrophosphorylase (utp) (EC 3.6.1.8), encoded by WP_090213904.1.
- ATP + H+ + Nicotinate D-ribonucleotide ⇌ Deamino-NAD+ + Diphosphate in the cytosol. Nicotinate-nucleotide adenylyltransferase (EC 2.7.7.18), encoded by WP_090213647.1.
- CMP + H2O → Cytidine + Phosphate in the cytosol. 5'-nucleotidase (CMP) (EC 3.1.3.91), encoded by WP_090214377.1.
- ATP + Cytidine → ADP + CMP + H+ in the cytosol. ATP:cytidine 5'-phosphotransferase (EC 2.7.1.48), no gene assigned.
- AMP + H2O → Adenosine + Phosphate in the cytosol. 5'-nucleotidase (AMP) (EC 3.1.3.5), encoded by WP_090214377.1.
- GTP + H2O → GDP + H+ + Phosphate in the cytosol. Nucleoside-triphosphatase (GTP) (EC 3.6.5.6), encoded by WP_090216158.1.
- GTP + H2O → GMP + H+ + Diphosphate in the cytosol. Nucleoside triphosphate pyrophosphorylase (gtp) (EC 3.6.1.8), encoded by WP_090211279.1 or WP_090213904.1.
- ATP + H2O → AMP + H+ + Diphosphate in the cytosol. Nucleoside triphosphate pyrophosphorylase (atp) (EC 3.6.1.8), encoded by WP_090213904.1.
- ADP + Reduced thioredoxin → DADP + H2O + Oxidized thioredoxin in the cytosol. Ribonucleoside-diphosphate reductase (ADP) (EC 1.17.4.1), encoded by WP_090212908.1 or (WP_090215819.1 and WP_090215822.1).
- ATP + DAMP ⇌ ADP + DADP in the cytosol. Deoxyadenylate kinase (EC 2.7.4.3), encoded by WP_090212946.1 or WP_090214474.1.
- ATP + DADP ⇌ ADP + DATP in the cytosol. Nucleoside-diphosphate kinase (ATP:dADP) (EC 2.7.4.6), encoded by WP_090211713.1.
- DATP + H2O → DAMP + H+ + Diphosphate in the cytosol. Nucleoside triphosphate pyrophosphorylase (datp) (EC 3.6.1.19), encoded by WP_090213904.1.
- DAMP + H2O → Deoxyadenosine + Phosphate in the cytosol. 5'-nucleotidase (dAMP) (EC 3.1.3.89), encoded by WP_090214377.1.
- GDP + Reduced thioredoxin → DGDP + H2O + Oxidized thioredoxin in the cytosol. Ribonucleoside-diphosphate reductase (GDP) (EC 1.17.4.1), encoded by WP_090212908.1 or (WP_090215819.1 and WP_090215822.1).
- ATP + DGMP ⇌ ADP + DGDP in the cytosol. Deoxyguanylate kinase (dGMP:ATP) (EC 2.7.4.8), encoded by WP_090212514.1.
- ATP + DGDP ⇌ ADP + DGTP in the cytosol. Nucleoside-diphosphate kinase (ATP:dGDP) (EC 2.7.4.6), encoded by WP_090211713.1.
- DGTP + H2O → DGMP + H+ + Diphosphate in the cytosol. Nucleoside triphosphate pyrophosphorylase (dgtp) (EC 3.6.1.19), encoded by WP_090211279.1 or WP_090213904.1.
- DGMP + H2O → Deoxyguanosine + Phosphate in the cytosol. 5'-nucleotidase (dGMP) (EC 3.1.3.89), encoded by WP_090214377.1.
- DGTP + H2O → Deoxyguanosine + Inorganic triphosphate in the cytosol. Nucleoside triphosphate tripolyhydrolase (EC 3.1.5.1), encoded by WP_090211436.1.
- Reduced thioredoxin + UDP → DUDP + H2O + Oxidized thioredoxin in the cytosol. Ribonucleoside-diphosphate reductase (UDP) (EC 1.17.4.1), encoded by WP_090212908.1 or (WP_090215819.1 and WP_090215822.1).

Genes: WP_090214474.1, WP_090215814.1, WP_090212955.1, WP_090213587.1, WP_090213706.1, WP_090212946.1, WP_090214307.1, WP_090212514.1, WP_090211290.1, WP_090211434.1, WP_090211447.1, WP_090211629.1, WP_090212077.1, WP_090212172.1, WP_090212299.1, WP_090212379.1, WP_090212397.1, WP_090212534.1, WP_090212732.1, WP_090213369.1, WP_090214261.1, WP_090215098.1, WP_090216231.1, WP_090214216.1, WP_090213112.1, WP_090212499.1, WP_090214054.1, WP_090213377.1, WP_090211713.1, WP_090213647.1, WP_090212857.1, WP_090214377.1, WP_090216158.1, WP_090211279.1, WP_090213904.1, WP_090212360.1, WP_090211436.1, WP_090211639.1, WP_090214442.1, WP_090212908.1, WP_090215819.1, WP_090215822.1, WP_090211218.1, WP_090212426.1, WP_090215635.1, WP_090212338.1, WP_090213376.1, WP_090214114.1